Valine, leucine, and isoleucine metabolism in Giesbergeria anulus ATCC 35958
Subsystem of EMBL GEMs Giesbergeria anulus ATCC 35958, a genome-scale metabolic model of Giesbergeria anulus ATCC 35958. It holds 18 reactions and 16 genes.
The model file names no subsystems; reactions are grouped by the subsystem or pathway that their identifiers have in BiGG, VMH, KEGG or MetaCyc, so a group may be only a fragment of its pathway.

reaction | equation | compartment | EC | gene rule | PMID
3-hydroxyisobutyryl-CoA hydrolase | H2O + (S)-3-Hydroxyisobutyryl-CoA → CoA + H+ + 3-Hydroxy-2-methylpropanoate | cytosol | 3.1.2.4 | - | -
3-hydroxyisobutyrate dehydrogenase | NAD+ + 3-Hydroxy-2-methylpropanoate → H+ + NADH + (S)-Methylmalonate semialdehyde | cytosol | 1.1.1.35 | WP_091452267.1 or WP_091455146.1 | -
Acetolactate synthase | H+ + 2 Pyruvate → (S)-2-Acetolactate + CO2 | cytosol | 2.2.1.6 | WP_091452685.1 and WP_091452688.1 | -
Ketol-acid reductoisomerase (2,3-dihydroxy-3-methylbutanoate) | (R)-2,3-Dihydroxy-3-methylbutanoate + NADP+ ⇌ (S)-2-Acetolactate + H+ + NADPH | cytosol | 1.1.1.86 | WP_091452682.1 | -
Acyl CoA dehydrogenase  isobutyryl CoA | O2 + 2 Isobutyryl-CoA → 2 H2O + 2 2-Methylprop-2-enoyl-CoA | cytosol | 1.3.99.2 | WP_091452270.1 or WP_091456156.1 | -
Dihydroxy-acid dehydratase (2,3-dihydroxy-3-methylbutanoate) | (R)-2,3-Dihydroxy-3-methylbutanoate → 3-Methyl-2-oxobutanoate + H2O | cytosol | 4.2.1.9 | WP_091451946.1 | -
2-isopropylmalate synthase | 3-Methyl-2-oxobutanoate + Acetyl-CoA + H2O → 3-Carboxy-3-hydroxy-4-methylpentanoate + CoA + H+ | cytosol | 2.3.3.13 | WP_091452673.1 or WP_091455805.1 | -
2-isopropylmalate hydratase | 2-Isopropylmaleate + H2O ⇌ 3-Carboxy-3-hydroxy-4-methylpentanoate | cytosol | 4.2.1.33 | WP_091453978.1 or (WP_091453969.1 and WP_091453978.1) | -
Valine transaminase | 2-Oxoglutarate + L-Valine ⇌ 3-Methyl-2-oxobutanoate + L-Glutamate | cytosol | 2.6.1.6 | WP_091459143.1 | -
Isoleucine transaminase | 2-Oxoglutarate + L-Isoleucine ⇌ (S)-3-Methyl-2-oxopentanoate + L-Glutamate | cytosol | 2.6.1.42 | WP_091459143.1 | -
Leucine transaminase (irreversible) | 4-Methyl-2-oxopentanoate + L-Glutamate → 2-Oxoglutarate + L-Leucine | cytosol | 2.6.1.67 | WP_091459143.1 | -
3-isopropylmalate dehydrogenase | 3-Carboxy-2-hydroxy-4-methylpentanoate + NAD+ → 3-Carboxy-4-methyl-2-oxopentanoate + H+ + NADH | cytosol | 1.1.1.85 | WP_091453966.1 | -
2-Oxo-4-methyl-3-carboxypentanoate decarboxylation | 3-Carboxy-4-methyl-2-oxopentanoate + H+ → 4-Methyl-2-oxopentanoate + CO2 | cytosol | 1.1.1.85 | none (spontaneous) | -
3-isopropylmalate dehydratase | 3-Carboxy-2-hydroxy-4-methylpentanoate ⇌ 2-Isopropylmaleate + H2O | cytosol | 4.2.1.33 | WP_091453978.1 or (WP_091453969.1 and WP_091453978.1) | -
L-threonine deaminase | L-Threonine → 2-Oxobutanoate + Ammonium | cytosol | 4.3.1.19 | WP_091455248.1 or WP_091457917.1 | -
2-aceto-2-hydroxybutanoate synthase | 2-Oxobutanoate + H+ + Pyruvate → (S)-2-Aceto-2-hydroxybutanoate + CO2 | cytosol | 2.2.1.6 | WP_091452685.1 and WP_091452688.1 | -
Ketol-acid reductoisomerase (2-Acetolactate) | (S)-2-Aceto-2-hydroxybutanoate + H+ + NADPH ⇌ (R)-2,3-Dihydroxy-3-methylpentanoate + NADP+ | cytosol | 1.1.1.86 | WP_091452682.1 | -
Dihydroxy-acid dehydratase (2,3-dihydroxy-3-methylpentanoate) | (R)-2,3-Dihydroxy-3-methylpentanoate → (S)-3-Methyl-2-oxopentanoate + H2O | cytosol | 4.2.1.9 | WP_091451946.1 | -

Genes: WP_091452685.1, WP_091452688.1, WP_091452270.1, WP_091456156.1, WP_091451946.1, WP_091452267.1, WP_091455146.1, WP_091459143.1, WP_091453966.1, WP_091453978.1, WP_091453969.1, WP_091452673.1, WP_091455805.1, WP_091452682.1, WP_091455248.1, WP_091457917.1